A KEGG organism pathway
Organism: Pseudomonas thivervalensis (Prokaryotes > Bacteria > other Gammaproteobacteria > Pseudomonas)
Projected from a reference pathway through KEGG orthologs, so not all of it need apply to this organism.
Only part of this genome's gene assignments is listed here.

Reactions
  4-Hydroxybenzaldehyde => 4-Hydroxybenzoate. 4-Hydroxybenzaldehyde + NAD+ + H2O <=> 4-Hydroxybenzoate + NADH + H+ (R01293, EC 1.2.1.28). Catalysed by benzaldehyde dehydrogenase (NAD): CE140_06650.
  Benzaldehyde => Benzoate. Benzaldehyde + NAD+ + H2O <=> Benzoate + NADH + H+ (R01419, EC 1.2.1.28). Catalysed by benzaldehyde dehydrogenase (NAD): CE140_06650.
  Benzamide => Benzoate. Benzamide + H2O <=> Benzoate + Ammonia (R05590, EC 3.5.1.4). Catalysed by amidase: CE140_02695.

Name of this pathway: Aminobenzoate degradation - Pseudomonas thivervalensis
KEGG pathway pthv00627
Class: Metabolism > Xenobiotics biodegradation and metabolism
